L-isoleucine biosynthesis in Candidatus Propionivibrio aalborgensis

Class: Amino-acid biosynthesis. Proteins placed by automatic annotation (unreviewed entries).

Sub-pathway: 2-oxobutanoate from pyruvate
Step 1 of 3: (R)-citramalate synthase (EC 2.3.3.21). Genes: PROAA_3160005 (A0A1A8XW72)
  pyruvate + acetyl-CoA + H2O = (3R)-citramalate + CoA + H(+) [RHEA:19045]

Sub-pathway: L-isoleucine from 2-oxobutanoate
Step 1 of 4: acetolactate synthase (EC 2.2.1.6). Genes: ilvH (PROAA_210011, A0A1A8XPK1), ilvI (PROAA_210010, A0A1A8XT32), ilvN (PROAA_3210002, A0A1A8XZJ1)
  2 pyruvate + H(+) = (2S)-2-acetolactate + CO2 [RHEA:25249]
Step 2 of 4: ketol-acid reductoisomerase (NADP(+)) (EC 1.1.1.86); ketol-acid reductoisomerase [NAD(P)(+)] (EC 1.1.1.383). Genes: ilvC (PROAA_210012, A0A1A8XPM7)
  (2R)-2,3-dihydroxy-3-methylbutanoate + NADP(+) = (2S)-2-acetolactate + NADPH + H(+) [RHEA:22068]
  (2R,3R)-2,3-dihydroxy-3-methylpentanoate + NADP(+) = (S)-2-ethyl-2-hydroxy-3-oxobutanoate + NADPH + H(+) [RHEA:13493]
Step 3 of 4: dihydroxy-acid dehydratase (EC 4.2.1.9). Genes: ilvD (PROAA_810001, A0A1A8Y1F0)
  (2R)-2,3-dihydroxy-3-methylbutanoate = 3-methyl-2-oxobutanoate + H2O [RHEA:24809]
Step 4 of 4: branched-chain-amino-acid transaminase (EC 2.6.1.42). Genes: ilvE (PROAA_950009, A0A1A8Y253)
  L-leucine + 2-oxoglutarate = 4-methyl-2-oxopentanoate + L-glutamate [RHEA:18321]
  L-isoleucine + 2-oxoglutarate = (S)-3-methyl-2-oxopentanoate + L-glutamate [RHEA:24801]
  L-valine + 2-oxoglutarate = 3-methyl-2-oxobutanoate + L-glutamate [RHEA:24813]
